Pathway: Peroxisome - Bradyrhizobium brasilense CB627
KEGG pathway bbra04146
Organism: Bradyrhizobium brasilense CB627 (Prokaryotes > Bacteria > Alphaproteobacteria > Bradyrhizobium)
Derived from the reference map by orthology, which does not show that the pathway is active here.
Class: Cellular Processes > Transport and catabolism

[Genes]
QA636_02700: CaiB/BaiF CoA-transferase family protein [K01796; EC 5.1.99.4]
QA636_27815: CaiB/BaiF CoA-transferase family protein [K01796; EC 5.1.99.4]
QA636_03185: AMP-binding protein [K01897; EC 6.2.1.3]
QA636_03235: AMP-binding protein [K01897; EC 6.2.1.3]
QA636_10120: AMP-binding protein [K01897; EC 6.2.1.3]
QA636_11825: AMP-binding protein [K01897; EC 6.2.1.3]
QA636_16195: long-chain fatty acid--CoA ligase [K01897; EC 6.2.1.3]
QA636_26055: AMP-binding protein [K01897; EC 6.2.1.3]
QA636_26335: AMP-binding protein [K01897; EC 6.2.1.3]
QA636_26690: long-chain fatty acid--CoA ligase [K01897; EC 6.2.1.3]
QA636_28100: AMP-binding protein [K01897; EC 6.2.1.3]
QA636_30645: acyl-CoA synthetase [K01897; EC 6.2.1.3]
QA636_32795: AMP-binding protein [K01897; EC 6.2.1.3]
QA636_32860: long-chain fatty acid--CoA ligase [K01897; EC 6.2.1.3]
QA636_38870: long-chain fatty acid--CoA ligase [K01897; EC 6.2.1.3]
QA636_38940: AMP-binding protein [K01897; EC 6.2.1.3]
QA636_39055: long-chain fatty acid--CoA ligase [K01897; EC 6.2.1.3]
pimA (QA636_40325): dicarboxylate--CoA ligase PimA [K01897; EC 6.2.1.3]
QA636_40840: AMP-binding protein [K01897; EC 6.2.1.3]
nudC (QA636_03570): NAD(+) diphosphatase [K03426; EC 3.6.1.22]
QA636_07180: malonyl-CoA decarboxylase [K01578; EC 4.1.1.9]
QA636_12655: malonyl-CoA decarboxylase [K01578; EC 4.1.1.9]
QA636_02540: aminotransferase class V-fold PLP-dependent enzyme [K00830; EC 2.6.1.44, 2.6.1.45, 2.6.1.51]
QA636_15750: alanine--glyoxylate aminotransferase family protein [K00830; EC 2.6.1.44, 2.6.1.45, 2.6.1.51]
QA636_15760: aminotransferase class V-fold PLP-dependent enzyme [K00830; EC 2.6.1.44, 2.6.1.45, 2.6.1.51]
QA636_17270: NADP-dependent isocitrate dehydrogenase [K00031; EC 1.1.1.42]
QA636_00765: hydroxymethylglutaryl-CoA lyase [K01640; EC 4.1.3.4]
QA636_08245: hydroxymethylglutaryl-CoA lyase [K01640; EC 4.1.3.4]
QA636_23605: hydroxymethylglutaryl-CoA lyase [K01640; EC 4.1.3.4]
QA636_08715: catalase [K03781; EC 1.11.1.6]
QA636_00250: superoxide dismutase [K04564; EC 1.15.1.1]
QA636_06155: superoxide dismutase [K04564; EC 1.15.1.1]
QA636_38695: superoxide dismutase [K04564; EC 1.15.1.1]
